L-leucine biosynthesis in Pseudobythopirellula maris

Class: Amino-acid biosynthesis. Proteins placed by automatic annotation (unreviewed entries).

Sub-pathway: L-leucine from 3-methyl-2-oxobutanoate
Step 1 of 4: 2-isopropylmalate synthase (EC 2.3.3.13). Genes: leuA_2 (Mal64_33940, A0A5C5ZHD8)
  3-methyl-2-oxobutanoate + acetyl-CoA + H2O = (2S)-2-isopropylmalate + CoA + H(+) [RHEA:21524]
Step 2 of 4: 3-isopropylmalate dehydratase (EC 4.2.1.33). Genes: leuD1 (Mal64_31020, A0A5C5ZK21), leuC (Mal64_31030, A0A5C5ZL78)
  (2R,3S)-3-isopropylmalate = (2S)-2-isopropylmalate [RHEA:32287]
Step 4 of 4: branched-chain-amino-acid transaminase (EC 2.6.1.42). Genes: ilvE_2 (Mal64_20220, A0A5C5ZMA8)
  L-isoleucine + 2-oxoglutarate = (S)-3-methyl-2-oxopentanoate + L-glutamate [RHEA:24801]
  L-valine + 2-oxoglutarate = 3-methyl-2-oxobutanoate + L-glutamate [RHEA:24813]
  L-leucine + 2-oxoglutarate = 4-methyl-2-oxopentanoate + L-glutamate [RHEA:18321]
